(S)-reticuline biosynthesis I in Fistulifera solaris
Subsystem of 16bestgem Fistulifera solaris, a genome-scale metabolic model of Fistulifera solaris. It holds 4 reactions and 24 genes.

reaction | equation | compartment | EC | gene rule | PMID
3-Hydroxy-L-tyrosine carboxy-lyase | H+ + L-dopa -> dopamine + CO2 | cytosol | - | FisN_24Hh119 and FisN_24Lh119 | -
tyrosine aminotransferase | L-tyrosine + 2-oxoglutarate <-> 3-(4-hydroxyphenyl)pyruvate + L-glutamate | cytosol | - | (FisN_22Hh121 and FisN_22Lh121) or (FisN_25Lh036 and FisN_25Hh036) or (FisN_1Hh549 and FisN_6Lh136 and FisN_1Lh549 and FisN_6Hh136) or (FisN_23Hh166 and FisN_21Hh146 and FisN_21Lh146 and FisN_23Lh166) or (FisN_6Lh204 and FisN_6Hh204) or (FisN_24Hh010 and FisN_24Lh010) or (FisN_23Hh166 and FisN_23Lh166) or (FisN_33Lh038 and FisN_33Hh038) or (FisN_21Lh146 and FisN_21Hh146) or (FisN_2Lh220 and FisN_2Hh220) | -
L-Tyrosine carboxy-lyase | L-tyrosine + H+ -> tyramine + CO2 | cytosol | - | FisN_24Hh119 and FisN_24Lh119 | -
RXN-9978 | tyramine + (6R)-L-erythro-5,6,7,8-tetrahydrobiopterin + dioxygen -> dopamine + 4a-hydroxy-L-erythro-5,6,7,8-tetrahydrobiopterin | cytosol | - | FisN_23Lh237 and FisN_23Hh237 | -

Genes: FisN_23Lh237, FisN_23Hh237, FisN_24Hh119, FisN_24Lh119, FisN_22Hh121, FisN_22Lh121, FisN_25Lh036, FisN_25Hh036, FisN_1Hh549, FisN_6Lh136, FisN_1Lh549, FisN_6Hh136, FisN_23Hh166, FisN_21Hh146, FisN_21Lh146, FisN_23Lh166, FisN_6Lh204, FisN_6Hh204, FisN_24Hh010, FisN_24Lh010, FisN_33Lh038, FisN_33Hh038, FisN_2Lh220, FisN_2Hh220